Organism: Candidatus Chryseopegocella kryptomonas. Proteins placed by automatic annotation (unreviewed entries).

Sub-pathway: phosphatidylethanolamine from CDP-diacylglycerol
Step 2 of 2: phosphatidylserine decarboxylase (EC 4.1.1.65). Genes: psd (JGI23_00410, A0A0N7MW94)
  a 1,2-diacyl-sn-glycero-3-phospho-L-serine + H(+) = a 1,2-diacyl-sn-glycero-3-phosphoethanolamine + CO2 [RHEA:20828]

Pathway: phosphatidylethanolamine biosynthesis (phospholipid metabolism) in Candidatus Chryseopegocella kryptomonas.
